# Protein modification > glycosylation > N-linked glycosylation > complex N-glycan maturation > N-acetylglucosaminyltransferase (GnT-II)

Organism: Tripterygium wilfordii
Source: MapMan bin assignment (PLAZA 5.0)

Genes assigned to this bin (2):
- TWI18G0302
- TWI75G1720

Identifier: 18.1.1.6.6
Parent bin: Protein modification > glycosylation > N-linked glycosylation > complex N-glycan maturation
